MapMan bin: Cell cycle organisation > cytokinesis > preprophase microtubule organization > microtubule-associated protein (MOR1)
Species: Saccharum spontaneum
Database: MapMan bin assignment (PLAZA 5.0)
Identifier: 13.4.1.1
Parent bin: Cell cycle organisation > cytokinesis > preprophase microtubule organization

Genes assigned to this bin (6):
Sspon.03G0029990-1B, Sspon.03G0030010-1B, Sspon.03G0004010-2C, Sspon.03G0030010-2D, Sspon.03G0030020-1B, Sspon.03G0004010-1A
